Bile acid biosynthesis in Sus scrofa

Class: Lipid metabolism. Proteins placed by automatic annotation (unreviewed entries).

Other members. Genes: CYP7A1 (F1RT71)
